Trehalose biosynthesis in Pseudohoeflea suaedae

Class: Glycan biosynthesis. Proteins placed by automatic annotation (unreviewed entries).

Member: trehalose-phosphatase (EC 3.1.3.12). Genes: otsB (E2A64_06860, A0A4R5PPF3)
  alpha,alpha-trehalose 6-phosphate + H2O = alpha,alpha-trehalose + phosphate [RHEA:23420]
